Pathway: Glyoxylate and dicarboxylate metabolism - Dickeya parazeae
KEGG pathway ddc00630
Organism: Dickeya parazeae (Prokaryotes > Bacteria > Enterobacteria > Dickeya)
Projected from a reference pathway through KEGG orthologs, so not all of it need apply to this organism.
Class: Metabolism > Carbohydrate metabolism

## Glyoxylate cycle (module M00012, complete in this genome)
1) Acetyl-CoA + Oxaloacetate <=> Citrate. Citrate + CoA <=> Acetyl-CoA + H2O + Oxaloacetate (R00351, EC 2.3.3.1). Catalysed by citrate synthase: Dd586_1182.
2) Citrate <=> cis-Aconitate. Citrate <=> cis-Aconitate + H2O (R01325, EC 4.2.1.3). Catalysed by aconitate hydratase: Dd586_1681; aconitate hydratase 2 / 2-methylisocitrate dehydratase: Dd586_2559, Dd586_3503.
3) cis-Aconitate <=> Isocitrate. Isocitrate <=> cis-Aconitate + H2O (R01900, EC 4.2.1.3). Catalysed by aconitate hydratase: Dd586_1681; aconitate hydratase 2 / 2-methylisocitrate dehydratase: Dd586_2559, Dd586_3503.
4) Isocitrate => Glyoxylate. Isocitrate <=> Succinate + Glyoxylate (R00479, EC 4.1.3.1). Catalysed by isocitrate/methylisocitrate lyase: Dd586_3693.
5) Acetyl-CoA + Glyoxylate <=> (S)-Malate. (S)-Malate + CoA <=> Acetyl-CoA + H2O + Glyoxylate (R00472, EC 2.3.3.9). Catalysed by malate synthase: Dd586_3694.
6) (S)-Malate <=> Oxaloacetate. (S)-Malate + NAD+ <=> Oxaloacetate + NADH + H+ (R00342, EC 1.1.1.37). Catalysed by malate dehydrogenase: Dd586_0581.

## Further reactions
2-Phosphoglycolate => Glycolate. 2-Phosphoglycolate + H2O <=> Glycolate + Orthophosphate (R01334, EC 3.1.3.18). Catalysed by phosphoglycolate phosphatase: Dd586_0083, Dd586_3796.
Hydrogen peroxide => Oxygen. 2 Hydrogen peroxide <=> Oxygen + 2 H2O (R00009, EC 1.11.1.6). Catalysed by catalase: Dd586_3193.
Glyoxylate + L-Glutamate => 2-Oxoglutarate + Glycine. Glycine + 2-Oxoglutarate <=> Glyoxylate + L-Glutamate (R00372, EC 2.6.1.-). Catalysed by 2-aminoadipate transaminase: Dd586_4033.
Glyoxylate => Glycine. L-Alanine + Glyoxylate <=> Pyruvate + Glycine (R00369, EC 2.6.1.-). Catalysed by 2-aminoadipate transaminase: Dd586_4033.
Glycine => L-Serine. 5,10-Methylenetetrahydrofolate + Glycine + H2O <=> Tetrahydrofolate + L-Serine (R00945, EC 2.1.2.1). Catalysed by glycine hydroxymethyltransferase: Dd586_3081.
Hydroxypyruvate => D-Glycerate. D-Glycerate + NAD+ <=> Hydroxypyruvate + NADH + H+ (R01388, EC 1.1.1.81). Catalysed by glyoxylate/hydroxypyruvate/2-ketogluconate reductase: Dd586_0040.
Hydroxypyruvate => D-Glycerate. D-Glycerate + NADP+ <=> Hydroxypyruvate + NADPH + H+ (R01392, EC 1.1.1.79, 1.1.1.81). Catalysed by glyoxylate/hydroxypyruvate/2-ketogluconate reductase: Dd586_0040.
Glycine => Ammonia. Glycine + Tetrahydrofolate + NAD+ <=> 5,10-Methylenetetrahydrofolate + Ammonia + CO2 + NADH + H+ (R01221, EC 1.4.1.27). Catalysed by glycine cleavage system P protein (glycine dehydrogenase): Dd586_0629; dihydrolipoyl dehydrogenase: Dd586_3506; glycine cleavage system T protein (aminomethyltransferase): Dd586_0627; glycine cleavage system H protein: Dd586_0628.
Formate <=> CO2. Formate + NAD+ <=> H+ + CO2 + NADH (R00519, EC 1.17.1.9). Catalysed by formate dehydrogenase major subunit: Dd586_2718; formate dehydrogenase iron-sulfur subunit: Dd586_2717; formate dehydrogenase subunit gamma: Dd586_2716.
Glycolate <=> Glyoxylate. Glycolate + NADP+ <=> Glyoxylate + NADPH + H+ (R00465, EC 1.1.1.79). Catalysed by glyoxylate/hydroxypyruvate/2-ketogluconate reductase: Dd586_0040.
L-Glutamate => L-Glutamine. ATP + L-Glutamate + Ammonia <=> ADP + Orthophosphate + L-Glutamine (R00253, EC 6.3.1.2). Catalysed by glutamine synthetase: Dd586_4124.
D-Glycerate <=> 2-Hydroxy-3-oxopropanoate. D-Glycerate + NAD+ <=> 2-Hydroxy-3-oxopropanoate + NADH + H+ (R01745, EC 1.1.1.60). Catalysed by 2-hydroxy-3-oxopropionate reductase: Dd586_3332.
D-Glycerate <=> 2-Hydroxy-3-oxopropanoate. D-Glycerate + NADP+ <=> 2-Hydroxy-3-oxopropanoate + NADPH + H+ (R01747, EC 1.1.1.60). Catalysed by 2-hydroxy-3-oxopropionate reductase: Dd586_3332.
D-Glycerate => 2-Phospho-D-glycerate. D-Glycerate + ATP <=> 2-Phospho-D-glycerate + ADP (R08572, EC 2.7.1.165). Catalysed by glycerate 2-kinase: Dd586_3331.
Acetate => Acetyl-CoA. ATP + Acetate + CoA <=> AMP + Diphosphate + Acetyl-CoA (R00235, EC 6.2.1.1). Catalysed by acetyl-CoA synthetase: Dd586_0684.
(R,R)-Tartaric acid <=> Oxaloacetate. (R,R)-Tartaric acid <=> Oxaloacetate + H2O (R00339, EC 4.2.1.32). Catalysed by L(+)-tartrate dehydratase alpha subunit: Dd586_4030; L(+)-tartrate dehydratase beta subunit: Dd586_4031.
4-Hydroxy-2-oxoglutarate <=> Pyruvate + Glyoxylate (R00470, EC 4.1.3.42). Catalysed by 2-dehydro-3-deoxyphosphogluconate aldolase / (4S)-4-hydroxy-2-oxoglutarate aldolase: Dd586_2186.
N-Formylderivatives => Formate. N-Formyl-L-glutamate + H2O <=> Formate + L-Glutamate (R00525, EC 3.5.1.68). Catalysed by N-formylglutamate deformylase: Dd586_2962.
N-Formylderivatives => Formate. 10-Formyltetrahydrofolate + H2O <=> Formate + Tetrahydrofolate (R00944, EC 3.5.1.10). Catalysed by formyltetrahydrofolate deformylase: Dd586_2151.
Ethylene glycol <=> Glycolaldehyde. Ethylene glycol + NAD+ <=> Glycolaldehyde + NADH + H+ (R01781, EC 1.1.1.77). Catalysed by lactaldehyde reductase: Dd586_0626.
meso-Tartaric acid <=> 2-Hydroxy-3-oxosuccinate. meso-Tartaric acid + NAD+ <=> 2-Hydroxy-3-oxosuccinate + NADH + H+ (R02545, EC 1.1.1.93). Catalysed by tartrate dehydrogenase/decarboxylase / D-malate dehydrogenase: Dd586_0850.
(R,R)-Tartaric acid <=> 2-Hydroxy-3-oxosuccinate. (R,R)-Tartaric acid + NAD+ <=> 2-Hydroxy-3-oxosuccinate + NADH + H+ (R06180, EC 1.1.1.93). Catalysed by tartrate dehydrogenase/decarboxylase / D-malate dehydrogenase: Dd586_0850.

## Compounds on the reference map, across all species
Oxygen; CO2; Ammonia; Pyruvate; Acetyl-CoA; L-Glutamate; 2-Oxoglutarate; Hydrogen peroxide; Acetate; Oxaloacetate; Glycine; Succinate; Glyoxylate; Formate; L-Glutamine; L-Serine; Succinyl-CoA; Propanoyl-CoA; Glycerone phosphate; Butanoyl-CoA; (S)-Malate; Citrate; Glycolate; Hydroxypyruvate; 3-Phospho-D-glycerate; Oxalate; D-Glycerate; Glycolaldehyde; Isocitrate; Oxalyl-CoA; Acetoacetyl-CoA; cis-Aconitate; meso-Tartaric acid; 2-Phospho-D-glycerate; (S)-Methylmalonyl-CoA; Formyl-CoA; Crotonoyl-CoA; Pentanoyl-CoA; (R,R)-Tartaric acid; Dihydroxyfumarate; 2-Phosphoglycolate; 4-Hydroxy-2-oxoglutarate; 2-Hydroxy-3-oxopropanoate; D-Ribulose 1,5-bisphosphate; (R)-Methylmalonyl-CoA; Ethylene glycol; Mesaconate; 3-Ethylmalate; 3-Oxalomalate; 3-Propylmalate; Formyl phosphate; 2-Hydroxy-3-oxoadipate; 2-Hydroxy-3-oxosuccinate; trans-2,3-Epoxysuccinate; (R)-3-Hydroxybutanoyl-CoA; L-threo-3-Methylaspartate; L-Malyl-CoA; L-erythro-3-Methylmalyl-CoA; 2-Methylfumaryl-CoA; N-Formylderivatives; (2S)-Ethylmalonyl-CoA; (2S)-Methylsuccinyl-CoA; (2R)-Ethylmalonyl-CoA; D-Ribulose 1-phosphate

## Modules complete in this genome
Glyoxylate cycle (M00012)
Glycine cleavage system (M00621)

## Related pathways
Glycolysis / Gluconeogenesis; Citrate cycle (TCA cycle); Pentose phosphate pathway; Ascorbate and aldarate metabolism; Fatty acid degradation; Purine metabolism; Alanine, aspartate and glutamate metabolism; Glycine, serine and threonine metabolism; Pyruvate metabolism; Carbon fixation by Calvin cycle; Vitamin B6 metabolism; Nitrogen metabolism
